Purine salvage in Paucibacter KCTC 42545

Genome GCF_001477625.1 (Betaproteobacteria); 3 of 5 orthologous groups present.

- XapA, Purine nucleoside phosphorylase (COG0005; EC 2.4.2.1): AT984_RS10060 (WP_231741637.1, 280 aa)
  (1) a purine D-ribonucleoside + phosphate = a purine nucleobase + alpha-D-ribose 1-phosphate. (2) a purine 2'-deoxy-D-ribonucleoside + phosphate = a purine nucleobase + 2-deoxy-alpha-D-ribose 1-phosphate
- Apt, Adenine/guanine phosphoribosyltransferases (COG0503; EC 2.4.2.7): AT984_RS17995 (WP_058721281.1, 180 aa)
  AMP + diphosphate = 5-phospho-alpha-D-ribose 1-diphosphate + adenine
- Hpt1, Hypoxanthine phosphoribosyltransferase (COG2236; EC  2.4.2.8;EC 2.4.2.22): AT984_RS12515 (WP_058720380.1, 173 aa)
  IMP + diphosphate = hypoxanthine + 5-phospho-alpha-D-ribose 1-diphosphate; XMP + diphosphate = xanthine + 5-phospho-alpha-D-ribose 1-diphosphate
Not found in this genome: DeoD (COG0813), HptA (COG0634)
